Organism: Triticum dicoccoides
Source: MapMan bin assignment (PLAZA 5.0)

Genes assigned to this bin (2):
- LOC119287956 (magnesium protoporphyrin IX methyltransferase, chloroplastic-like)
- LOC119330839 (magnesium protoporphyrin IX methyltransferase, chloroplastic-like)

MapMan bin: Coenzyme metabolism > chlorophyll metabolism > chlorophyll biosynthesis > Mg-protoporphyrin IX O-methyltransferase (CHLM)
Identifier: 7.13.1.2
Parent bin: Coenzyme metabolism > chlorophyll metabolism > chlorophyll biosynthesis
